Bostr.23794s0245 targets
Boechera stricta, PlantRegMap

Method: promoter scan with the factor's binding motif, no further support

Genes with the motif in their promoter (242):
Bostr.0124s0021, Bostr.0556s0021, Bostr.0556s0430, Bostr.0556s0640, Bostr.0556s0752, Bostr.0568s0139, Bostr.0568s0150, Bostr.0568s0409, Bostr.0568s0502, Bostr.0568s0512, Bostr.0597s0066, Bostr.0597s0092, Bostr.0597s0119, Bostr.0597s0168, Bostr.0597s0179, Bostr.0697s0015, Bostr.0697s0096, Bostr.0697s0154, Bostr.10040s0139, Bostr.10040s0145, Bostr.10040s0195, Bostr.10040s0203, Bostr.10040s0211, Bostr.10199s0117, Bostr.10199s0137,
Bostr.10273s0019, Bostr.10273s0048, Bostr.10273s0129, Bostr.10273s0348, Bostr.10689s0055, Bostr.10875s0003, Bostr.11793s0012, Bostr.11793s0014, Bostr.11793s0025, Bostr.11793s0026, Bostr.11793s0027, Bostr.11793s0072, Bostr.11793s0073, Bostr.12302s0060, Bostr.12659s0064, Bostr.12659s0274, Bostr.12659s0376, Bostr.12659s0413, Bostr.13129s0094, Bostr.13129s0211, Bostr.13129s0281, Bostr.13404s0053, Bostr.13671s0027, Bostr.13671s0095, Bostr.13671s0176,
Bostr.13671s0361, Bostr.13671s0456, Bostr.13671s0457, Bostr.13877s0001, Bostr.1460s0012, Bostr.1460s0105, Bostr.1460s0176, Bostr.15697s0003, Bostr.15697s0044, Bostr.15697s0126, Bostr.15697s0297, Bostr.15774s0064, Bostr.15774s0209, Bostr.15774s0240, Bostr.15774s0313, Bostr.15774s0339, Bostr.15774s0343, Bostr.17583s0001, Bostr.18351s0033, Bostr.18351s0324, Bostr.18351s0371, Bostr.18351s0393, Bostr.18473s0221, Bostr.18473s0320, Bostr.19046s0017,
Bostr.19424s0089, Bostr.19424s0205, Bostr.19424s0292, Bostr.19424s0415, Bostr.19424s0495, Bostr.19424s0533, Bostr.19424s0833, Bostr.19424s0974, Bostr.19424s1048, Bostr.19427s0033, Bostr.20129s0081, Bostr.20129s0307, Bostr.20129s0312, Bostr.20129s0338, Bostr.20129s0484, Bostr.20129s0545, Bostr.20505s0036, Bostr.20505s0136, Bostr.20903s0090, Bostr.20903s0119, Bostr.20903s0161, Bostr.2128s0033, Bostr.2128s0121, Bostr.2128s0136, Bostr.22000s0001,
Bostr.22157s0062, Bostr.22157s0063, Bostr.22157s0101, Bostr.22157s0135, Bostr.22252s0044, Bostr.22252s0145, Bostr.22252s0218, Bostr.22252s0348, Bostr.23794s0034, Bostr.23794s0325, Bostr.23794s0465, Bostr.23794s0466, Bostr.23794s0540, Bostr.23794s0603, Bostr.23794s0659, Bostr.23794s0759, Bostr.23794s0778, Bostr.23794s0826, Bostr.2392s0035, Bostr.24399s0027, Bostr.24399s0050, Bostr.24513s0172, Bostr.25219s0374, Bostr.25219s0435, Bostr.25219s0497,
Bostr.25463s0045, Bostr.25463s0137, Bostr.25463s0187, Bostr.25463s0277, Bostr.25463s0312, Bostr.25463s0406, Bostr.25494s0042, Bostr.2570s0019, Bostr.2570s0058, Bostr.2570s0320, Bostr.2570s0321, Bostr.25993s0153, Bostr.25993s0297, Bostr.25993s0402, Bostr.25993s0480, Bostr.25993s0488, Bostr.26527s0421, Bostr.26675s0044, Bostr.26675s0356, Bostr.26833s0009, Bostr.26833s0024, Bostr.26833s0274, Bostr.26833s0334, Bostr.26833s0508, Bostr.26833s0532,
Bostr.26959s0039, Bostr.26959s0141, Bostr.26959s0146, Bostr.26959s0155, Bostr.26959s0168, Bostr.26959s0169, Bostr.26959s0244, Bostr.26959s0418, Bostr.27991s0076, Bostr.28625s0170, Bostr.28625s0171, Bostr.28794s0024, Bostr.2902s0127, Bostr.2902s0179, Bostr.2902s0183, Bostr.2902s0383, Bostr.29223s0088, Bostr.29223s0148, Bostr.29344s0014, Bostr.29344s0019, Bostr.29827s0270, Bostr.2983s0196, Bostr.2983s0210, Bostr.30057s0074, Bostr.30275s0184,
Bostr.30275s0242, Bostr.30275s0342, Bostr.30275s0432, Bostr.3148s0053, Bostr.3148s0211, Bostr.3148s0229, Bostr.3279s0040, Bostr.3288s0195, Bostr.3640s0019, Bostr.3640s0067, Bostr.3640s0119, Bostr.3640s0132, Bostr.3816s0003, Bostr.4635s0001, Bostr.4824s0002, Bostr.4824s0022, Bostr.4825s0018, Bostr.5022s0028, Bostr.5022s0034, Bostr.5224s0002, Bostr.5224s0003, Bostr.5763s0078, Bostr.6251s0151, Bostr.6758s0083, Bostr.6864s0072,
Bostr.6864s0090, Bostr.6864s0098, Bostr.6864s0117, Bostr.6864s0272, Bostr.7128s0020, Bostr.7128s0024, Bostr.7128s0025, Bostr.7128s0055, Bostr.7128s0122, Bostr.7128s0123, Bostr.7200s0078, Bostr.7200s0104, Bostr.7200s0105, Bostr.7867s0003, Bostr.7867s0029, Bostr.7867s0033, Bostr.7867s0295, Bostr.7867s0311, Bostr.7867s0328, Bostr.7867s0347, Bostr.7867s0461, Bostr.7867s0484, Bostr.7867s0510, Bostr.7867s0757, Bostr.7867s0810,
Bostr.7867s0818, Bostr.7867s0992, Bostr.7867s1026, Bostr.7867s1127, Bostr.7867s1153, Bostr.7867s1265, Bostr.7867s1279, Bostr.7867s1563, Bostr.7867s1620, Bostr.7867s1626, Bostr.8169s0007, Bostr.8705s0006, Bostr.8705s0016, Bostr.9017s0018, Bostr.9600s0025, Bostr.9638s0066, Bostr.9638s0087
